Pathway: Arginine and proline metabolism - Falsihalocynthiibacter arcticus
KEGG pathway hat00330
Organism: Falsihalocynthiibacter arcticus (Prokaryotes > Bacteria > Alphaproteobacteria > Falsihalocynthiibacter)
Projected from a reference pathway through KEGG orthologs, so not all of it need apply to this organism.
Only part of this genome's gene assignments is listed here.
Class: Metabolism > Amino acid metabolism

Reactions:
- Agmatine => Putrescine. Agmatine + H2O <=> Putrescine + Urea (R01157, EC 3.5.3.11). Catalysed by agmatinase: RC74_05710.
- N4-Acetylaminobutanal => 4-Acetamidobutanoate. N4-Acetylaminobutanal + NAD+ + H2O <=> 4-Acetamidobutanoate + NADH + H+ (R05050, EC 1.2.1.3). Catalysed by aldehyde dehydrogenase (NAD+): RC74_03325, RC74_09040.
- gamma-L-Glutamylputrescine => gamma-Glutamyl-gamma-aminobutyraldehyde. gamma-L-Glutamylputrescine + H2O + Oxygen <=> gamma-Glutamyl-gamma-aminobutyraldehyde + Ammonia + Hydrogen peroxide (R07415, EC 1.4.3.-). Catalysed by gamma-glutamylputrescine oxidase: RC74_13630, RC74_13655.
- L-Glutamyl 5-phosphate => L-Glutamate 5-semialdehyde. L-Glutamate 5-semialdehyde + Orthophosphate + NADP+ <=> L-Glutamyl 5-phosphate + NADPH + H+ (R03313, EC 1.2.1.41). Catalysed by glutamate-5-semialdehyde dehydrogenase: proA (RC74_16400), proA (RC74_17400).
- L-Arginine => L-Ornithine. L-Arginine + H2O <=> L-Ornithine + Urea (R00551, EC 3.5.3.1). Catalysed by arginase: RC74_17165.
- 4-Aminobutyraldehyde => 4-Aminobutanoate. 4-Aminobutyraldehyde + NADP+ + H2O <=> 4-Aminobutanoate + NADPH + H+ (R01986, EC 1.2.1.3). Catalysed by aldehyde dehydrogenase (NAD+): RC74_03325, RC74_09040.
- 4-Aminobutyraldehyde => 4-Aminobutanoate. 4-Aminobutyraldehyde + NAD+ + H2O <=> 4-Aminobutanoate + NADH + H+ (R02549, EC 1.2.1.3). Catalysed by aldehyde dehydrogenase (NAD+): RC74_03325, RC74_09040.
- Carboxyspermidine => Spermidine. Carboxyspermidine <=> Spermidine + CO2 (R09081, EC 4.1.1.96). Catalysed by carboxynorspermidine decarboxylase: RC74_05705.
- trans-3-Hydroxy-L-proline => 1-Pyrroline-2-carboxylate. trans-3-Hydroxy-L-proline <=> 1-Pyrroline-2-carboxylate + H2O (R04374, EC 4.2.1.77). Catalysed by trans-L-3-hydroxyproline dehydratase: RC74_17910.
- Carboxynorspermidine => Norspermidine. Carboxynorspermidine <=> Norspermidine + CO2 (R09082, EC 4.1.1.96). Catalysed by carboxynorspermidine decarboxylase: RC74_05705.

Modules complete in this genome:
- Proline biosynthesis, glutamate => proline (M00015)
